A KEGG organism pathway
Organism: Papilio machaon (common yellow swallowtail) (Eukaryotes > Animals > Insects > Lepidoptera)
The steps and any description are KEGG's general ones. This genome's genes are matched to them by orthology.

## Reactions
Morphine (BAN) => Morphine-3-glucuronide. Morphine + UDP-glucuronate <=> Morphine-3-glucuronide + UDP (R08262, EC 2.4.1.17). Catalysed by glucuronosyltransferase: UGT44A1 (106710926), 106710961, 106712109, 106712112, 106712162, 106712649, 106712650, 106712662, 106713406, 106713407, UGT39B1 (106717701), 106718388, 106719334, 106719433, 106719503, UGT46A2 (106719504), 106719529, 106719792, 106720083, 106720289, 106720338, 106720345, 106720367, 106720437, 106720438, 106720439, 106720457, Ugt2 (106721539), UGT47A1 (106721692).
Morphine (BAN) => Morphine-6-glucuronide. Morphine + UDP-glucuronate <=> Morphine-6-glucuronide + UDP (R08263, EC 2.4.1.17). Catalysed by glucuronosyltransferase: UGT44A1, 106710961, 106712109, 106712112, 106712162, 106712649, 106712650, 106712662, 106713406, 106713407, UGT39B1, 106718388, 106719334, 106719433, 106719503, UGT46A2, 106719529, 106719792, 106720083, 106720289, 106720338, 106720345, 106720367, 106720437, 106720438, 106720439, 106720457, Ugt2, UGT47A1.
Codeine (USP) => Codeine-6-glucuronide. UDP-glucuronate + Codeine <=> UDP + Codeine-6-glucuronide (R08261, EC 2.4.1.17). Catalysed by glucuronosyltransferase: UGT44A1, 106710961, 106712109, 106712112, 106712162, 106712649, 106712650, 106712662, 106713406, 106713407, UGT39B1, 106718388, 106719334, 106719433, 106719503, UGT46A2, 106719529, 106719792, 106720083, 106720289, 106720338, 106720345, 106720367, 106720437, 106720438, 106720439, 106720457, Ugt2, UGT47A1.
Aldophosphamide => 4-Glutathionyl cyclophosphamide. Aldophosphamide + Glutathione <=> 4-Glutathionyl cyclophosphamide + H2O (R08280, EC 2.5.1.18). Catalysed by glutathione S-transferase: 106707552, GSTo3 (106708065), GSTe6 (106710069), 106711695, 106711696, 106711700, 106711735, 106711737, GSTt1 (106712265), 106712443, gfzf (106712943), 106713134, 106713259, 106713260, 106716743, 106716744, 106716745, GSTd1 (106718054), 106718873, 106720615; prostaglandin-H2 D-isomerase / glutathione transferase: 106707346, 106707407, 106712839, 106714472, 106715624, 106715627, 106715632, 106715633, 106715634, 106716310, 106717410, 106720974.
Aldophosphamide => Alcophosphamide. Aldophosphamide + NADH + H+ <=> Alcophosphamide + NAD+ (R08281, EC 1.1.1.1). Catalysed by S-(hydroxymethyl)glutathione dehydrogenase / alcohol dehydrogenase: Fdh (106720760).
2-Phenyl-1,3-propanediol monocarbamate => 3-Carbamoyl-2-phenylpropionaldehyde. 2-Phenyl-1,3-propanediol monocarbamate + NAD+ <=> 3-Carbamoyl-2-phenylpropionaldehyde + NADH + H+ (R08306, EC 1.1.1.1). Catalysed by S-(hydroxymethyl)glutathione dehydrogenase / alcohol dehydrogenase: Fdh.
4-Hydroxy-5-phenyltetrahydro-1,3-oxazin-2-one => 5-Phenyl-1,3-oxazinane-2,4-dione. 4-Hydroxy-5-phenyltetrahydro-1,3-oxazin-2-one + NAD+ <=> 5-Phenyl-1,3-oxazinane-2,4-dione + NADH + H+ (R08310, EC 1.1.1.1). Catalysed by S-(hydroxymethyl)glutathione dehydrogenase / alcohol dehydrogenase: Fdh.
Didemethylcitalopram => Citalopram aldehyde. Didemethylcitalopram + H2O + Oxygen <=> Citalopram aldehyde + Ammonia + Hydrogen peroxide (R08348, EC 1.4.3.4). Catalysed by monoamine oxidase: shps (106716078).
Demethylcitalopram => Citalopram aldehyde. Demethylcitalopram + Oxygen + H2O <=> Citalopram aldehyde + Methylamine + Hydrogen peroxide (R08347, EC 1.4.3.4). Catalysed by monoamine oxidase: shps.
Citalopram (USP/INN) => Citalopram aldehyde. Citalopram + Oxygen + H2O <=> Citalopram aldehyde + Dimethylamine + Hydrogen peroxide (R08346, EC 1.4.3.4). Catalysed by monoamine oxidase: shps.

The pathway described above: Drug metabolism - cytochrome P450 - Papilio machaon (common yellow swallowtail)
KEGG pathway pmac00982
Class: Metabolism > Xenobiotics biodegradation and metabolism
